Cell cycle organisation > mitosis and meiosis > meiotic recombination > DNA strand exchange > DMC1-recruitment protein (BRCA2)
Ananas comosus, MapMan bin assignment (PLAZA 5.0)

Identifier: 13.3.5.4.2
Parent bin: Cell cycle organisation > mitosis and meiosis > meiotic recombination > DNA strand exchange

Genes assigned to this bin (2):
- Aco031436
- Aco018690
